# Styrene degradation - Sinomicrobium kalidii
KEGG pathway sinh00643
Organism: Sinomicrobium kalidii (Prokaryotes > Bacteria > Bacteroidota > Sinomicrobium)
Genes are placed on KEGG's reference pathway by orthology. The organism may not use every step.
Only part of this genome's gene assignments is listed here.
Class: Metabolism > Xenobiotics biodegradation and metabolism

Reactions
* 4-Fumarylacetoacetate => Fumarate + Acetoacetate. Acetoacetate + Fumarate <=> 4-Fumarylacetoacetate + H2O (R01364, EC 3.7.1.2). Catalysed by fumarylacetoacetase: fahA (LS482_00760).
